Path2Models BMID000000142685: Retinol metabolism
Organism: Exiguobacterium antarcticum (strain B7)
2 reactions and 1 gene.
The model assigns no subsystems; reactions are grouped by the KEGG pathway of their KEGG reaction, so a group may be only a fragment of its pathway. Arrows are two-way because the pipeline did not curate directions.

reaction | equation | compartment | EC | gene rule | PMID
retinol:NAD+ oxidoreductase | H(+) + NADH(2-) + retinal <=> all-trans-retinol + NAD(+) | intracellular | 1.1.1.1, 1.1.1.105 | Eab7_2052 | -
retinol: NADP+ oxidoreductase | H(+) + retinal + NADPH <=> all-trans-retinol + NADP(+) | intracellular | 1.1.1.-, 1.1.1.105, 1.1.1.300 | Eab7_2052 | -